MapMan bin: Solute transport > channels > mechanosensitive ion channel (MSL)
Species: Petunia axillaris
Database: MapMan bin assignment (PLAZA 5.0)
Identifier: 24.3.5
Parent bin: Solute transport > channels

Genes assigned to this bin (16):
Peaxi162Scf00191g00315, Peaxi162Scf00585g00318, Peaxi162Scf00064g00826, Peaxi162Scf00020g01222, Peaxi162Scf00174g01113, Peaxi162Scf00454g00521, Peaxi162Scf00042g01214, Peaxi162Scf00408g00810, Peaxi162Scf00408g00823, Peaxi162Scf00053g01411, Peaxi162Scf01290g00124, Peaxi162Scf00544g00033, Peaxi162Scf00289g00010, Peaxi162Scf00101g01412, Peaxi162Scf00053g01412, Peaxi162Scf01290g00014
